CMP-3-deoxy-D-manno-octulosonate biosynthesis in Caballeronia telluris

Class: Nucleotide-sugar biosynthesis. Proteins placed by automatic annotation (unreviewed entries).

Sub-pathway: CMP-3-deoxy-D-manno-octulosonate from 3-deoxy-D-manno-octulosonate and CTP
Step 1 of 1: 3-deoxy-manno-octulosonate cytidylyltransferase (EC 2.7.7.38). Genes: kdsB (AWB66_02818, A0A158I100)
  3-deoxy-alpha-D-manno-oct-2-ulosonate + CTP = CMP-3-deoxy-beta-D-manno-octulosonate + diphosphate [RHEA:23448]
